Alpha-ribazole biosynthesis in Rhizobium sophoriradicis

Class: Nucleoside biosynthesis. Proteins placed by automatic annotation (unreviewed entries).

Sub-pathway: alpha-ribazole from 5,6-dimethylbenzimidazole
Step 1 of 2: nicotinate-nucleotide--dimethylbenzimidazole phosphoribosyltransferase (EC 2.4.2.21). Genes: cobT (CPT34_01025, A0A2A5L0X0)
  5,6-dimethylbenzimidazole + nicotinate beta-D-ribonucleotide = alpha-ribazole 5'-phosphate + nicotinate + H(+) [RHEA:11196]
